# 676734484 targets

Organism: Sisymbrium irio
Source: PlantRegMap
Method: promoter scan with the factor's binding motif, no further support

Genes with the motif in their promoter (230):
676695928, 676696282, 676696384, 676697712, 676697900, 676698048, 676698610, 676698940, 676699396, 676702004, 676702034, 676702046, 676702638, 676702930, 676703196, 676703302, 676703452, 676703612, 676704144, 676704310, 676704592, 676704594, 676704828, 676705108, 676705236,
676705300, 676706390, 676706502, 676706896, 676707474, 676707556, 676707650, 676707774, 676708232, 676709742, 676709928, 676709944, 676709956, 676710016, 676710114, 676710546, 676710906, 676711092, 676711106, 676711332, 676711334, 676712120, 676712124, 676713126, 676713746,
676714392, 676714448, 676714484, 676715298, 676716106, 676716108, 676716890, 676716892, 676717348, 676717488, 676717512, 676717914, 676718034, 676718816, 676720012, 676720248, 676720814, 676720824, 676720894, 676720998, 676722134, 676722390, 676722492, 676722598, 676722974,
676723504, 676723748, 676724258, 676724260, 676724406, 676724534, 676724616, 676725128, 676725376, 676725876, 676725980, 676726378, 676726848, 676728524, 676730076, 676733106, 676733364, 676733610, 676734210, 676734318, 676734386, 676734488, 676735816, 676735890, 676737024,
676737026, 676737178, 676737518, 676738442, 676739082, 676739442, 676740010, 676740188, 676740244, 676740292, 676741950, 676742144, 676743186, 676743682, 676744116, 676744122, 676744348, 676745310, 676745316, 676746272, 676746426, 676746926, 676747268, 676747724, 676748626,
676748828, 676749012, 676749570, 676750314, 676750428, 676750504, 676750978, 676751426, 676751928, 676752198, 676752432, 676752836, 676752928, 676753374, 676753376, 676753494, 676753514, 676753812, 676755734, 676755916, 676756876, 676756928, 676756930, 676757098, 676757166,
676757496, 676757998, 676758000, 676758064, 676758832, 676759328, 676759392, 676759394, 676759944, 676759954, 676760308, 676760312, 676760996, 676761264, 676761708, 676762064, 676762622, 676763808, 676764112, 676764120, 676764540, 676764966, 676765418, 676765444, 676765858,
676766076, 676766294, 676766580, 676767130, 676767198, 676768294, 676768334, 676768632, 676768986, 676769032, 676769498, 676769920, 676771826, 676772152, 676772202, 676772508, 676773396, 676773574, 676773658, 676774866, 676776108, 676776604, 676777362, 676778036, 676779116,
676779394, 676779496, 676779578, 676780194, 676780570, 676781304, 676781954, 676783214, 676783582, 676784206, 676784806, 676785000, 676785390, 676785840, 676786546, 676786714, 676786926, 676788288, 676790410, 676791350, 676791470, 676791594, 676791956, 676792300, 676793342,
676793942, 676794048, 676794348, 676794922, 676794924
